# One carbon pool by folate - Sinomonas puerhi
KEGG pathway spue00670
Organism: Sinomonas puerhi (Prokaryotes > Bacteria > Actinomycetota > Sinomonas)
Derived from the reference map by orthology, which does not show that the pathway is active here.
Class: Metabolism > Metabolism of cofactors and vitamins

C1-unit interconversion, prokaryotes (module M00140, complete in this genome):
(1) Tetrahydrofolate <=> 5,10-Methylenetetrahydrofolate. 5,10-Methylenetetrahydrofolate + Glycine + H2O <=> Tetrahydrofolate + L-Serine (R00945, EC 2.1.2.1). Catalysed by glycine hydroxymethyltransferase: glyA (AB5L97_04330), glyA (AB5L97_04755), glyA (AB5L97_06005).
(2) 5,10-Methylenetetrahydrofolate <=> 5,10-Methenyltetrahydrofolate. 5,10-Methylenetetrahydrofolate + NADP+ <=> 5,10-Methenyltetrahydrofolate + NADPH (R01220, EC 1.5.1.5). Catalysed by methylenetetrahydrofolate dehydrogenase (NADP+) / methenyltetrahydrofolate cyclohydrolase: AB5L97_06010.
(3) 5,10-Methenyltetrahydrofolate <=> 10-Formyltetrahydrofolate. 5,10-Methenyltetrahydrofolate + H2O <=> 10-Formyltetrahydrofolate + H+ (R01655, EC 3.5.4.9). Catalysed by methylenetetrahydrofolate dehydrogenase (NADP+) / methenyltetrahydrofolate cyclohydrolase: AB5L97_06010.
(4) 10-Formyltetrahydrofolate <=> Tetrahydrofolate. Tetrahydrofolate + Formate + ATP <=> ADP + Orthophosphate + 10-Formyltetrahydrofolate (R00943, EC 6.3.4.3). Catalysed by formate--tetrahydrofolate ligase: AB5L97_13300.

Methionine degradation (module M00035, complete in this genome):
(1) L-Methionine => S-Adenosyl-L-methionine. Orthophosphate + Diphosphate + S-Adenosyl-L-methionine <=> ATP + L-Methionine + H2O (R00177, EC 2.5.1.6). Catalysed by S-adenosylmethionine synthetase: metK (AB5L97_09960).
(2) S-Adenosyl-L-methionine => S-Adenosyl-L-homocysteine. S-Adenosyl-L-methionine + DNA cytosine <=> S-Adenosyl-L-homocysteine + 5-Methylcytosine in DNA (R04858, EC 2.1.1.37). Catalysed by DNA (cytosine-5)-methyltransferase 1: AB5L97_05560.
(3) S-Adenosyl-L-homocysteine => L-Homocysteine. S-Adenosyl-L-homocysteine + H2O <=> Adenosine + L-Homocysteine (R00192, EC 3.13.2.1). Catalysed by adenosylhomocysteinase: ahcY (AB5L97_06390).
(4) L-Serine + L-Homocysteine => L-Cystathionine. L-Serine + L-Homocysteine <=> L-Cystathionine + H2O (R01290, EC 4.2.1.22). Catalysed by cystathionine beta-synthase: AB5L97_14270.

Betaine biosynthesis, choline => betaine (module M00555, complete in this genome):
(1) Choline => Betaine aldehyde. Choline + Acceptor <=> Betaine aldehyde + Reduced acceptor (R01025, EC 1.1.99.1). Catalysed by choline dehydrogenase: betA (AB5L97_04710).
(2) Betaine aldehyde => Betaine. Betaine aldehyde + NAD+ + H2O <=> Betaine + NADH + 2 H+ (R02565, EC 1.2.1.8). Catalysed by betaine-aldehyde dehydrogenase: AB5L97_04730. Alternatively: Betaine aldehyde + NADP+ + H2O <=> Betaine + NADPH + 2 H+ (R02566, EC 1.2.1.8). Catalysed by betaine-aldehyde dehydrogenase: AB5L97_04730.

Further reactions:
- Tetrahydrofolate + N,N-Dimethylglycine => 5,10-Methylenetetrahydrofolate + Sarcosine. N,N-Dimethylglycine + Tetrahydrofolate + Oxygen <=> Sarcosine + 5,10-Methylenetetrahydrofolate + Hydrogen peroxide (R01564, EC 1.5.3.10). Catalysed by dimethylglycine oxidase: AB5L97_04665.
- Tetrahydrofolate <=> 5,10-Methylenetetrahydrofolate. [Protein]-S8-aminomethyldihydrolipoyllysine + Tetrahydrofolate <=> Dihydrolipoylprotein + 5,10-Methylenetetrahydrofolate + Ammonia (R04125, EC 2.1.2.10). Catalysed by glycine cleavage system T protein (aminomethyltransferase): gcvT (AB5L97_04320).
- 5,10-Methylenetetrahydrofolate <=> Dihydrofolate. dUMP + 5,10-Methylenetetrahydrofolate <=> Dihydrofolate + dTMP (R02101, EC 2.1.1.45). Catalysed by thymidylate synthase: AB5L97_14095, AB5L97_18360.
- Dihydrofolate <=> Tetrahydrofolate. Tetrahydrofolate + NAD+ <=> Dihydrofolate + NADH + H+ (R00936, EC 1.5.1.3). Catalysed by dihydrofolate reductase: AB5L97_14100.
- Dihydrofolate <=> Tetrahydrofolate. Tetrahydrofolate + NADP+ <=> Dihydrofolate + NADPH + H+ (R00939, EC 1.5.1.3). Catalysed by dihydrofolate reductase: AB5L97_14100.
- 5,10-Methylenetetrahydrofolate => 5-Methyltetrahydrofolate. 5-Methyltetrahydrofolate + NAD+ <=> 5,10-Methylenetetrahydrofolate + NADH + H+ (R07168, EC 1.5.1.54). Catalysed by methylenetetrahydrofolate reductase (NADH): AB5L97_02690, AB5L97_05750, AB5L97_10345.
- 5,10-Methenyltetrahydrofolate => Folinic acid. Folinic acid <=> 5,10-Methenyltetrahydrofolate + H2O (R02300, EC 2.1.2.10). Catalysed by glycine cleavage system T protein (aminomethyltransferase): gcvT.
- Folinic acid => 5,10-Methenyltetrahydrofolate. ATP + Folinic acid + H+ <=> ADP + Orthophosphate + 5,10-Methenyltetrahydrofolate (R02301, EC 6.3.3.2). Catalysed by 5-formyltetrahydrofolate cyclo-ligase: AB5L97_13135.
- 5,10-Methenyltetrahydrofolate => Tetrahydrofolate. 5'-Phosphoribosylglycinamide + 5,10-Methenyltetrahydrofolate + H2O <=> 5'-Phosphoribosyl-N-formylglycinamide + Tetrahydrofolate (R04326, EC 2.1.2.2). Catalysed by phosphoribosylglycinamide formyltransferase 1: purN (AB5L97_05845).
- 10-Formyltetrahydrofolate => Tetrahydrofolate. 10-Formyltetrahydrofolate + H2O <=> Formate + Tetrahydrofolate (R00944, EC 3.5.1.10). Catalysed by formyltetrahydrofolate deformylase: purU (AB5L97_04670), purU (AB5L97_04780), purU (AB5L97_05995).
- 10-Formyltetrahydrofolate <=> Tetrahydrofolate. 10-Formyltetrahydrofolate + 5'-Phosphoribosylglycinamide <=> Tetrahydrofolate + 5'-Phosphoribosyl-N-formylglycinamide (R04325, EC 2.1.2.2). Catalysed by phosphoribosylglycinamide formyltransferase 1: purN.
- 10-Formyltetrahydrofolate <=> Tetrahydrofolate. 10-Formyltetrahydrofolate + 1-(5'-Phosphoribosyl)-5-amino-4-imidazolecarboxamide <=> Tetrahydrofolate + 1-(5'-Phosphoribosyl)-5-formamido-4-imidazolecarboxamide (R04560, EC 2.1.2.3). Catalysed by phosphoribosylaminoimidazolecarboxamide formyltransferase / IMP cyclohydrolase: purH (AB5L97_05860).
- Folate => Tetrahydrofolate. Tetrahydrofolate + 2 NAD+ <=> Folate + 2 NADH + 2 H+ (R00937, EC 1.5.1.3). Catalysed by dihydrofolate reductase: AB5L97_14100.
- Folate => Tetrahydrofolate. Tetrahydrofolate + 2 NADP+ <=> Folate + 2 NADPH + 2 H+ (R00940, EC 1.5.1.3). Catalysed by dihydrofolate reductase: AB5L97_14100.
- Folate <=> Dihydrofolate. Dihydrofolate + NAD+ <=> Folate + NADH + H+ (R02235, EC 1.5.1.3). Catalysed by dihydrofolate reductase: AB5L97_14100.
- Folate <=> Dihydrofolate. Dihydrofolate + NADP+ <=> Folate + NADPH + H+ (R02236, EC 1.5.1.3). Catalysed by dihydrofolate reductase: AB5L97_14100.

Other genes on the map:
- gcvP (AB5L97_04315): (GenBank) aminomethyl-transferring glycine dehydrogenase [K00281; EC 1.4.4.2]
- lpdA (AB5L97_08425): (GenBank) dihydrolipoyl dehydrogenase [K00382; EC 1.8.1.4]
- gcvH (AB5L97_04325): (GenBank) glycine cleavage system protein GcvH [K02437]
- gcvH (AB5L97_08105): (GenBank) glycine cleavage system protein GcvH [K02437]

Modules complete in this genome:
- Tetrahydrofolate biosynthesis, GTP => THF (M00126)
- Methionine degradation (M00035)
- C1-unit interconversion, prokaryotes (M00140)
- Betaine biosynthesis, choline => betaine (M00555)
- Glycine cleavage system (M00621)
